Organism: Pseudoduganella dura. Proteins placed by automatic annotation (unreviewed entries).

Sub-pathway: 3-deoxy-D-manno-octulosonate from D-ribulose 5-phosphate
Step 2 of 3: 3-deoxy-8-phosphooctulonate synthase (EC 2.5.1.55). Genes: kdsA (GJV26_20440, A0A6I3XCZ9)
  D-arabinose 5-phosphate + phosphoenolpyruvate + H2O = 3-deoxy-alpha-D-manno-2-octulosonate-8-phosphate + phosphate [RHEA:14053]

Pathway: 3-deoxy-D-manno-octulosonate biosynthesis (carbohydrate biosynthesis) in Pseudoduganella dura.
